Organism: Aspergillus bombycis. Proteins placed by automatic annotation (unreviewed entries).

Sub-pathway: 2-oxobutanoate from L-threonine
Step 1 of 1: threonine ammonia-lyase (EC 4.3.1.19). Genes: ABOM_003670 (A0A1F8A6N1)
  L-threonine = 2-oxobutanoate + NH4(+) [RHEA:22108]

Sub-pathway: L-isoleucine from 2-oxobutanoate
Step 1 of 4: acetolactate synthase (EC 2.2.1.6). Genes: ABOM_012026 (A0A1F7ZIP0), ABOM_003935 (A0A1F8A7C0)
  2 pyruvate + H(+) = (2S)-2-acetolactate + CO2 [RHEA:25249]
Step 2 of 4: ketol-acid reductoisomerase (NADP(+)) (EC 1.1.1.86); ketol-acid reductoisomerase [NAD(P)(+)] (EC 1.1.1.383). Genes: ABOM_009966 (A0A1F7ZQI3)
  (2R)-2,3-dihydroxy-3-methylbutanoate + NADP(+) = (2S)-2-acetolactate + NADPH + H(+) [RHEA:22068]
  (2R,3R)-2,3-dihydroxy-3-methylpentanoate + NADP(+) = (S)-2-ethyl-2-hydroxy-3-oxobutanoate + NADPH + H(+) [RHEA:13493]
Step 3 of 4: dihydroxy-acid dehydratase (EC 4.2.1.9). Genes: ABOM_006598 (A0A1F7ZYQ2), ABOM_000156 (A0A1F8AHD0)
  (2R)-2,3-dihydroxy-3-methylbutanoate = 3-methyl-2-oxobutanoate + H2O [RHEA:24809]
  (2R,3R)-2,3-dihydroxy-3-methylpentanoate = (S)-3-methyl-2-oxopentanoate + H2O [RHEA:27694]
Step 3 of 4: dihydroxy-acid dehydratase (EC 4.2.1.9). Genes: ABOM_002687 (A0A1F8A9C9)
  (2R,3R)-2,3-dihydroxy-3-methylpentanoate = (S)-3-methyl-2-oxopentanoate + H2O [RHEA:27694]
  (2R)-2,3-dihydroxy-3-methylbutanoate = 3-methyl-2-oxobutanoate + H2O [RHEA:24809]

Not placed at a step:
Other members. Genes: ABOM_011378 (A0A1F7ZKC7)

Pathway: L-isoleucine biosynthesis (amino-acid biosynthesis) in Aspergillus bombycis.
